Rps19l3
Organism: Rattus norvegicus (translated from human by orthology)
Identifier: D3ZGN8

Regulation collected from pathway and interaction resources:
Pim1 (Serine/threonine-protein kinase pim-1) activates Rps19l3 [IntAct, Lit-BM-17, SIGNOR; PMID 16266891]
Signalling regulators without a cited paper, each activates Rps19l3: A0A8I6G5P0, Eif1, Eif1-ps8, Eif1a, Eif1ax, Eif5, Eif5b, Eif6, Rps6kb1 [Wang]
Signalling regulators without a cited paper, each acts on Rps19l3: Camk1, Prkaca [PhosphoSite, iPTMnet]
Myc (Myc proto-oncogene protein) induces transcription of Rps19l3 [DoRothEA-A, HTRI, HTRIdb, RegNetwork, TFactS, TRED, DoRothEA confidence A; PMID 11085504, 12695333, 1280813]
Binding partners, no direction known: App [HINT, InnateDB; PMID 21244100, 21832049]; Fgf2 [HPRD, SPIKE; PMID 11716516]; Rpl19 [HINT, Wang; PMID 33961781, 35271311]; Rps11 [HINT, Wang; PMID 20951136, 35271311]; Rps13 [HINT, Wang; PMID 20951136, 33961781]; Rps13 [HINT, Wang; PMID 20951136, 33961781]; Rps14 [HINT, Wang; PMID 20951136, 33961781]; Rps16 [HINT, IntAct, Wang; PMID 23636399, 25901680, 25957688, 26155016, 27665925, 28723557, 28732596, 29143818, 29875412, 31080011, 31160784, 32268098, 32680882, 32687489, 32744497, 32883864, 32908316, 32995777, 33009412, 33208940, 33289941, 33908345, 33961781, 34516797, 35271311, 35489072, 35732735, 36259929, 36321656, 36951107, 37020024, 37733586, 37802027, 37992713, 38227611, 38287194, 38641729, 30021884]; Rps18 [HINT, Wang; PMID 23636399, 25901680, 25957688, 26155016, 27665925, 28723557, 28732596, 29143818, 29875412, 31080011, 31160784, 32268098, 32680882, 32687489, 32744497, 32883864, 32908316, 32995777, 33009412, 33208940, 33289941, 33908345, 33961781, 35489072, 35732735, 36259929, 36321656, 36951107, 37020024, 37733586, 37802027, 37992713, 38227611, 38287194, 38641729]; Rps18l5 [HINT, Wang; PMID 23636399, 25901680, 25957688, 26155016, 27665925, 28723557, 28732596, 29143818, 29875412, 31080011, 31160784, 32268098, 32680882, 32687489, 32744497, 32883864, 32908316, 32995777, 33009412, 33208940, 33289941, 33908345, 33961781, 35489072, 35732735, 36259929, 36321656, 36951107, 37020024, 37733586, 37802027, 37992713, 38227611, 38287194, 38641729]; Rps19bp1 [HINT, HPRD; PMID 16289379, 34516797]; Rps25 [HINT, Wang; PMID 33208940]; Rps25l3 [HINT, Wang; PMID 33208940]; Rps5 [HINT, Wang; PMID 25901680, 28723557, 33961781]; Rps8 [HINT, Wang; PMID 20951136, 33961781]; Rps8-ps17 [HINT, Wang; PMID 20951136, 33961781]